Microbacterium foliorum M2
==========================

Carbohydrate-active enzymes of this genome, by CAZy family (locus or protein name [GenBank protein]).
Taxonomy ID: 104336
Lineage: cellular organisms; Bacteria; Bacillati; Actinomycetota; Actinomycetes; Micrococcales; Microbacteriaceae; Microbacterium
Glycoside Hydrolases (GH) in 55 proteins; GlycosylTransferases (GT) in 51 proteins; Polysaccharide Lyases (PL) in 2 proteins; Carbohydrate Esterases (CE) in 2 proteins; Carbohydrate-Binding Modules (CBM) in 8 proteins

GH1
  FIV50_01870 [QDE33654.1]
  FIV50_11900 [QDE35425.1]
  FIV50_04745 [QDE34160.1]
GH2
  FIV50_12720 [QDE35573.1]
GH3
  FIV50_10260 [QDE35135.1]
  FIV50_04060 [QDE34037.1]
  FIV50_02955 [QDE33834.1]
  FIV50_14370 [QDE36673.1]
  FIV50_14770 [QDE35942.1]
  FIV50_01760 [QDE33633.1]
GH5
  FIV50_16300 [QDE36208.1]
GH13
  FIV50_14615 [QDE35913.1]
  FIV50_03595 (TreY) [QDE33948.1]
  FIV50_16785 [QDE36295.1]
  FIV50_07975 [QDE34735.1]
  FIV50_01825 [QDE33645.1]
GH13+GH13
  FIV50_15585 (PulA) [QDE36080.1]
GH15
  FIV50_13150 [QDE35650.1]
GH20
  FIV50_04800 [QDE34168.1]
  FIV50_04845 [QDE34176.1]
GH27
  FIV50_14755 [QDE36680.1]
GH28
  FIV50_03015 [QDE33845.1]
GH31
  FIV50_04750 (YicI) [QDE34161.1]
GH32
  FIV50_01320 [QDE33556.1]
GH35
  FIV50_16560 [QDE36255.1]
  FIV50_05305 [QDE34263.1]
GH36
  FIV50_14830 [QDE36681.1]
  FIV50_16705 [QDE36282.1]
  FIV50_14750 [QDE35939.1]
GH38
  FIV50_16290 [QDE36206.1]
GH39
  FIV50_13685 [QDE35749.1]
GH42
  FIV50_15575 [QDE36078.1]
  FIV50_01520 [QDE33590.1]
  FIV50_16725 [QDE36285.1]
GH43+CBM91
  FIV50_02985 [QDE33839.1]
GH51
  FIV50_15745 [QDE36111.1]
  FIV50_14725 [QDE36679.1]
GH53+CBM61
  FIV50_01540 [QDE33594.1]
GH65
  FIV50_12980 [QDE35620.1]
  FIV50_09700 [QDE35031.1]
GH92
  FIV50_16320 [QDE36212.1]
GH95
  FIV50_14715 [QDE35933.1]
GH114
  FIV50_14415 [QDE36674.1]
GH127
  FIV50_12740 (fragment) [QDE36654.1]
  FIV50_15665 [QDE36095.1]
GH130
  FIV50_17035 [QDE36335.1]
GH146
  FIV50_14745 [QDE35938.1]
GH159
  FIV50_03120 [QDE33863.1]
GH184
  FIV50_13000 [QDE35624.1]
GHnc
  FIV50_07940 [QDE34729.1]
GT2
  FIV50_14555 [QDE35902.1]
  FIV50_06220 [QDE34418.1]
  FIV50_06235 [QDE36550.1]
  FIV50_04415 [QDE36514.1]
  FIV50_08200 [QDE34774.1]
  FIV50_06260 [QDE34425.1]
  FIV50_06155 [QDE36547.1]
  FIV50_06350 [QDE34441.1]
  FIV50_16340 [QDE36215.1]
  FIV50_02425 [QDE33752.1]
  FIV50_06230 [QDE34420.1]
  FIV50_06245 [QDE34422.1]
  FIV50_01220 [QDE33539.1]
  FIV50_05790 [QDE34342.1]
  FIV50_02415 [QDE33751.1]
  FIV50_14035 [QDE35807.1]
  FIV50_02440 [QDE33754.1]
  FIV50_06250 [QDE34423.1]
  FIV50_02255 [QDE33722.1]
GT2+GT4
  FIV50_13725 [QDE35756.1]
  FIV50_13730 [QDE35757.1]
  FIV50_13745 [QDE35759.1]
  FIV50_13750 [QDE35760.1]
GT4
  FIV50_16250 [QDE36709.1]
  FIV50_13690 [QDE35750.1]
  FIV50_16255 [QDE36199.1]
  FIV50_06215 [QDE34417.1]
  FIV50_09305 [QDE34965.1]
  FIV50_02505 [QDE36479.1]
  FIV50_14575 [QDE35906.1]
  FIV50_02500 (fragment) [QDE36480.1]
  FIV50_07220 [QDE34595.1]
  FIV50_13695 [QDE35751.1]
  FIV50_09805 (GlgA) [QDE35050.1]
GT20
  FIV50_07465 [QDE34640.1]
GT28
  FIV50_10830 [QDE35240.1]
GT35
  FIV50_02030 [QDE33682.1]
GT39
  FIV50_11940 [QDE35432.1]
GT51
  FIV50_12900 [QDE35605.1]
GT94
  FIV50_02430 [QDE33753.1]
  FIV50_13740 (fragment) [QDE35758.1]
GT119
  FIV50_10835 (FtsW) [QDE35241.1]
  FIV50_00145 [QDE33360.1]
GTnc
  FIV50_06325 (fragment) [QDE34438.1]
  FIV50_06200 [QDE34414.1]
  FIV50_06375 [QDE34446.1]
  FIV50_13700 [QDE35752.1]
PL11
  FIV50_16115 [QDE36174.1]
CE9
  FIV50_04840 (NagA) [QDE34175.1]
CE12+PL11
  FIV50_03100 [QDE36496.1]
CBM48+GH13
  FIV50_03590 (TreZ) [QDE33947.1]
  FIV50_07980 (GlgX) [QDE34736.1]
  FIV50_07970 (GlgB) [QDE34734.1]
  FIV50_03600 (GlgX) [QDE33949.1]
CBM50
  FIV50_11345 [QDE35327.1]
CBM50+CBM50+CBM50+GH184
  FIV50_10890 [QDE35250.1]